Upstream protein: A6HHY7
Organism: Rattus norvegicus (translated from human by orthology)
Modification: phosphorylation
Evidence: text mining, prediction, high-throughput screens or automatic expansion of pathway diagrams; not curated as such by hand; the effect may be indirect

Proteins and sites reported downstream:
Dnm1l: Ser656 [REACH; PMID 22049414, 24412345, 28556983, 32108342, 32312949]